IMP biosynthesis via de novo pathway in Candidatus Endolissoclinum faulkneri L2

Class: Purine metabolism. Proteins placed by automatic annotation (unreviewed entries).

Sub-pathway: IMP from 5-formamido-1-(5-phospho-D-ribosyl)imidazole-4-carboxamide
Step 1 of 1: IMP cyclohydrolase (EC 3.5.4.10); phosphoribosylaminoimidazolecarboxamide formyltransferase (EC 2.1.2.3). Genes: purH (A1OE_1240, K7YSA7)
  IMP + H2O = 5-formamido-1-(5-phospho-D-ribosyl)imidazole-4-carboxamide [RHEA:18445]
  (6R)-10-formyltetrahydrofolate + 5-amino-1-(5-phospho-beta-D-ribosyl)imidazole-4-carboxamide = 5-formamido-1-(5-phospho-D-ribosyl)imidazole-4-carboxamide + (6S)-5,6,7,8-tetrahydrofolate [RHEA:22192]

Sub-pathway: N(1)-(5-phospho-D-ribosyl)glycinamide from 5-phospho-alpha-D-ribose 1-diphosphate
Step 1 of 2: amidophosphoribosyltransferase (EC 2.4.2.14). Genes: purF (A1OE_1059, K7YNW6)
  5-phospho-beta-D-ribosylamine + L-glutamate + diphosphate = 5-phospho-alpha-D-ribose 1-diphosphate + L-glutamine + H2O [RHEA:14905]
Step 2 of 2: phosphoribosylamine--glycine ligase (EC 6.3.4.13). Genes: purD (A1OE_1261, K7YIL4)
  5-phospho-beta-D-ribosylamine + glycine + ATP = N(1)-(5-phospho-beta-D-ribosyl)glycinamide + ADP + phosphate + H(+) [RHEA:17453]

Sub-pathway: N(2)-formyl-N(1)-(5-phospho-D-ribosyl)glycinamide from N(1)-(5-phospho-D-ribosyl)glycinamide (10-formyl THF route)
Step 1 of 1: phosphoribosylglycinamide formyltransferase 1 (EC 2.1.2.2). Genes: purN (A1OE_1292, K7YIP2)
  N(1)-(5-phospho-beta-D-ribosyl)glycinamide + (6R)-10-formyltetrahydrofolate = N(2)-formyl-N(1)-(5-phospho-beta-D-ribosyl)glycinamide + (6S)-5,6,7,8-tetrahydrofolate + H(+) [RHEA:15053]

Sub-pathway: 5-amino-1-(5-phospho-D-ribosyl)imidazole from N(2)-formyl-N(1)-(5-phospho-D-ribosyl)glycinamide
Step 1 of 2: phosphoribosylformylglycinamidine synthase (EC 6.3.5.3). Genes: purS (A1OE_1126, K7YRX9), purL (A1OE_1208, K7YS62)
  N(2)-formyl-N(1)-(5-phospho-beta-D-ribosyl)glycinamide + L-glutamine + ATP + H2O = 2-formamido-N(1)-(5-O-phospho-beta-D-ribosyl)acetamidine + L-glutamate + ADP + phosphate + H(+) [RHEA:17129]
Step 1 of 2: phosphoribosylformylglycinamidine synthase (EC 6.3.5.3); glutaminase (EC 3.5.1.2). Genes: purQ (A1OE_1129, K7YP47)
  N(2)-formyl-N(1)-(5-phospho-beta-D-ribosyl)glycinamide + L-glutamine + ATP + H2O = 2-formamido-N(1)-(5-O-phospho-beta-D-ribosyl)acetamidine + L-glutamate + ADP + phosphate + H(+) [RHEA:17129]
  L-glutamine + H2O = L-glutamate + NH4(+) [RHEA:15889]
Step 2 of 2: phosphoribosylformylglycinamidine cyclo-ligase (EC 6.3.3.1). Genes: purM (A1OE_1291, K7YSH5)
  2-formamido-N(1)-(5-O-phospho-beta-D-ribosyl)acetamidine + ATP = 5-amino-1-(5-phospho-beta-D-ribosyl)imidazole + ADP + phosphate + H(+) [RHEA:23032]

Sub-pathway: 5-amino-1-(5-phospho-D-ribosyl)imidazole-4-carboxylate from 5-amino-1-(5-phospho-D-ribosyl)imidazole (N5-CAIR route)
Step 1 of 2: 5-(carboxyamino)imidazole ribonucleotide synthase (EC 6.3.4.18). Genes: purK (A1OE_540, K7Z3Z7)
  5-amino-1-(5-phospho-beta-D-ribosyl)imidazole + hydrogencarbonate + ATP = 5-carboxyamino-1-(5-phospho-D-ribosyl)imidazole + ADP + phosphate + 2 H(+) [RHEA:19317]
Step 2 of 2: 5-(carboxyamino)imidazole ribonucleotide mutase (EC 5.4.99.18). Genes: purE (A1OE_541, K7YQ88)
  5-carboxyamino-1-(5-phospho-D-ribosyl)imidazole + H(+) = 5-amino-1-(5-phospho-D-ribosyl)imidazole-4-carboxylate [RHEA:13193]

Sub-pathway: 5-amino-1-(5-phospho-D-ribosyl)imidazole-4-carboxamide from 5-amino-1-(5-phospho-D-ribosyl)imidazole-4-carboxylate
Step 1 of 2: phosphoribosylaminoimidazolesuccinocarboxamide synthase (EC 6.3.2.6). Genes: purC (A1OE_1121, K7YRX4)
  5-amino-1-(5-phospho-D-ribosyl)imidazole-4-carboxylate + L-aspartate + ATP = (2S)-2-[5-amino-1-(5-phospho-beta-D-ribosyl)imidazole-4-carboxamido]succinate + ADP + phosphate + 2 H(+) [RHEA:22628]
Step 2 of 2: adenylosuccinate lyase (EC 4.3.2.2). Genes: purB (A1OE_1272, K7ZDE3)
  N(6)-(1,2-dicarboxyethyl)-AMP = fumarate + AMP [RHEA:16853]
  (2S)-2-[5-amino-1-(5-phospho-beta-D-ribosyl)imidazole-4-carboxamido]succinate = 5-amino-1-(5-phospho-beta-D-ribosyl)imidazole-4-carboxamide + fumarate [RHEA:23920]
